Biosynthesis of various plant secondary metabolites - Aureibacter tunicatorum
KEGG pathway atk00999
Organism: Aureibacter tunicatorum (Prokaryotes > Bacteria > Bacteroidota > Aureibacter)
Projected from a reference pathway through KEGG orthologs, so not all of it need apply to this organism.
Class: Metabolism > Biosynthesis of other secondary metabolites

Reactions
* L-Methionine => S-Adenosyl-L-methionine. Orthophosphate + Diphosphate + S-Adenosyl-L-methionine <=> ATP + L-Methionine + H2O (R00177, EC 2.5.1.6). Catalysed by S-adenosylmethionine synthetase: metK (AUTU_05760).
* cis-beta-D-Glucosyl-2-hydroxycinnamate => cis-2-Hydroxycinnamate. cis-beta-D-Glucosyl-2-hydroxycinnamate + H2O <=> cis-2-Hydroxycinnamate + D-Glucose (R04998, EC 3.2.1.21). Catalysed by beta-glucosidase: AUTU_02670, AUTU_02680, AUTU_19500, AUTU_42100, AUTU_42140; beta-glucosidase: AUTU_24740.
